Oxidative phosphorylation in Metapseudomonas resinovorans NBRC 106553

Class: Energy metabolism. Proteins placed by automatic annotation (unreviewed entries).

Member: cytochrome-c oxidase (EC 7.1.1.9). Genes: ccoN2 (PCA10_08900, S6ACP4), coxA (PCA10_00510, S6AKQ4), ccoN2 (PCA10_38380, S6ALE5), coxN (PCA10_26640, S6AVC4), coxA (PCA10_29540, S6AVZ8), ccoN1 (PCA10_38340, S6AY07)
  4 Fe(II)-[cytochrome c] + O2 + 8 H(+)(in) = 4 Fe(III)-[cytochrome c] + 2 H2O + 4 H(+)(out) [RHEA:11436]
Other members. Genes: ccoP2 (PCA10_38410, S6ATY2), ccoP1 (PCA10_38370, S6BK40)
